DNA replication in Ferrimonas aestuarii

Class: Genetic information processing. Proteins placed by automatic annotation (unreviewed entries).

Member: ribonucleoside-diphosphate reductase (EC 1.17.4.1). Genes: nrdA (FCL42_04435, A0A4U1BU24)
  a 2'-deoxyribonucleoside 5'-diphosphate + [thioredoxin]-disulfide + H2O = a ribonucleoside 5'-diphosphate + [thioredoxin]-dithiol [RHEA:23252]
Other members. Genes: nrdB (FCL42_04440, A0A4U1BSE0)
